N-acetylmuramate degradation in Algisphaera agarilytica

Class: Amino-sugar metabolism. Proteins placed by automatic annotation (unreviewed entries).

Member: N-acetylmuramic acid 6-phosphate etherase (EC 4.2.1.126). Genes: murQ (HNQ40_001532, A0A7X0H7V4)
  N-acetyl-D-muramate 6-phosphate + H2O = N-acetyl-D-glucosamine 6-phosphate + (R)-lactate [RHEA:26410]
